Glycolysis in Desulfurobacterium atlanticum

Class: Carbohydrate degradation. Proteins placed by automatic annotation (unreviewed entries).

Sub-pathway: D-glyceraldehyde 3-phosphate and glycerone phosphate from D-glucose
Step 2 of 4: glucose-6-phosphate isomerase (EC 5.3.1.9). Genes: pgi (SAMN06265340_10723, A0A238Z8C1)
  alpha-D-glucose 6-phosphate = beta-D-fructose 6-phosphate [RHEA:11816]

Sub-pathway: D-glyceraldehyde 3-phosphate from glycerone phosphate
Step 1 of 1: triose-phosphate isomerase (EC 5.3.1.1). Genes: tpiA (SAMN06265340_1068, A0A238Z2K9)
  D-glyceraldehyde 3-phosphate = dihydroxyacetone phosphate [RHEA:18585]

Sub-pathway: pyruvate from D-glyceraldehyde 3-phosphate
Step 2 of 5: phosphoglycerate kinase (EC 2.7.2.3). Genes: pgk (SAMN06265340_10646, A0A238Z419)
  (2R)-3-phosphoglycerate + ATP = (2R)-3-phospho-glyceroyl phosphate + ADP [RHEA:14801]
Step 3 of 5: phosphoglycerate mutase (2,3-diphosphoglycerate-dependent) (EC 5.4.2.11); phosphoglycerate mutase (2,3-diphosphoglycerate-independent) (EC 5.4.2.12). Genes: gpmI (SAMN06265340_10341, A0A238YDF3)
  (2R)-2-phosphoglycerate = (2R)-3-phosphoglycerate [RHEA:15901]
Step 4 of 5: phosphopyruvate hydratase (EC 4.2.1.11). Genes: eno (SAMN06265340_11814, A0A239AAR9)
  (2R)-2-phosphoglycerate = phosphoenolpyruvate + H2O [RHEA:10164]
Step 5 of 5: pyruvate kinase (EC 2.7.1.40). Genes: SAMN06265340_10173 (A0A238XKK1)
  pyruvate + ATP = phosphoenolpyruvate + ADP + H(+) [RHEA:18157]
